Organism: Taylorella asinigenitalis MCE3. Proteins placed by automatic annotation (unreviewed entries).

Sub-pathway: 5-aminolevulinate from L-glutamyl-tRNA(Glu)
Step 1 of 2: glutamyl-tRNA reductase (EC 1.2.1.70). Genes: hemA (TASI_0264, G4QDN5)
  (S)-4-amino-5-oxopentanoate + tRNA(Glu) + NADP(+) = L-glutamyl-tRNA(Glu) + NADPH + H(+) [RHEA:12344]
Step 2 of 2: glutamate-1-semialdehyde 2,1-aminomutase (EC 5.4.3.8). Genes: hemL (TASI_1397, G4QA64)
  (S)-4-amino-5-oxopentanoate = 5-aminolevulinate [RHEA:14265]

Sub-pathway: coproporphyrinogen-III from 5-aminolevulinate
Step 1 of 4: porphobilinogen synthase (EC 4.2.1.24). Genes: TASI_1480 (G4QBM3)
  2 5-aminolevulinate = porphobilinogen + 2 H2O + H(+) [RHEA:24064]
Step 2 of 4: hydroxymethylbilane synthase (EC 2.5.1.61). Genes: hemC (TASI_0748, G4Q9I2)
  4 porphobilinogen + H2O = hydroxymethylbilane + 4 NH4(+) [RHEA:13185]
Step 4 of 4: uroporphyrinogen decarboxylase (EC 4.1.1.37). Genes: hemE (TASI_0210, G4QDI2)
  uroporphyrinogen III + 4 H(+) = coproporphyrinogen III + 4 CO2 [RHEA:19865]

Sub-pathway: protoporphyrinogen-IX from coproporphyrinogen-III (AdoMet route)
Step 1 of 1: coproporphyrinogen dehydrogenase (EC 1.3.98.3). Genes: TASI_0015 (G4QCY9)
  coproporphyrinogen III + 2 S-adenosyl-L-methionine = protoporphyrinogen IX + 2 5'-deoxyadenosine + 2 L-methionine + 2 CO2 [RHEA:15425]

Sub-pathway: protoporphyrin-IX from protoporphyrinogen-IX
Step 1 of 1. Genes: TASI_0630 (G4QAU4)
  protoporphyrinogen IX + 3 A = protoporphyrin IX + 3 AH2 [RHEA:62000]

Pathway: protoporphyrin-IX biosynthesis (porphyrin-containing compound metabolism) in Taylorella asinigenitalis MCE3.
